Pectin degradation in Chitinophaga lutea

Class: Glycan metabolism. Proteins placed by automatic annotation (unreviewed entries).

Sub-pathway: 2-dehydro-3-deoxy-D-gluconate from pectin
Step 4 of 5: 5-dehydro-4-deoxy-D-glucuronate isomerase (EC 5.3.1.17). Genes: kduI (EGT74_03550, A0A3N4PYY8)
  5-dehydro-4-deoxy-D-glucuronate = 3-deoxy-D-glycero-2,5-hexodiulosonate [RHEA:23896]
